Caprolactam degradation - Brucella suis 1330
KEGG pathway bsi00930
Organism: Brucella suis 1330 (Prokaryotes > Bacteria > Alphaproteobacteria > Brucella)
Projected from a reference pathway through KEGG orthologs, so not all of it need apply to this organism.
Class: Metabolism > Xenobiotics biodegradation and metabolism

Reactions:
Adipyl-CoA => 5-Carboxy-2-pentenoyl-CoA. Adipyl-CoA + FAD <=> 5-Carboxy-2-pentenoyl-CoA + FADH2 (R06943, EC 1.3.99.-). Catalysed by acyl-CoA dehydrogenase: BS1330_II0217, BS1330_II1080.
5-Carboxy-2-pentenoyl-CoA => (3S)-3-Hydroxyadipyl-CoA. 5-Carboxy-2-pentenoyl-CoA + H2O <=> (3S)-3-Hydroxyadipyl-CoA (R06942, EC 4.2.1.17). Catalysed by enoyl-CoA hydratase: BS1330_I2178, BS1330_II0219, BS1330_II1079; 3-hydroxyacyl-CoA dehydrogenase / enoyl-CoA hydratase / 3-hydroxybutyryl-CoA epimerase: fadB (BS1330_II0786).
(3S)-3-Hydroxyadipyl-CoA => 3-Oxoadipyl-CoA. (3S)-3-Hydroxyadipyl-CoA + NAD+ <=> 3-Oxoadipyl-CoA + NADH + H+ (R06941, EC 1.1.1.35). Catalysed by 3-hydroxyacyl-CoA dehydrogenase / enoyl-CoA hydratase / 3-hydroxybutyryl-CoA epimerase: fadB.

Compounds on the reference map, across all species:
Cyclohexanone; Cyclohexylamine; Cyclohexanol; 2-Hydroxycyclohexan-1-one; N-(6-Aminohexanoyl)-6-aminohexanoate; epsilon-Caprolactone; 3-Oxoadipyl-CoA; 6-Aminohexanoate; Cyclohexylsulfamate; 6-Hydroxyhexan-6-olide; trans-1,2-Cyclohexanediol; 1,8-Diazacyclotetradecane-2,9-dione; Adipate semialdehyde; 6-Hydroxyhexanoic acid; Adipate; Cyclohexane-1,2-dione; epsilon-Caprolactam; Cyclohexane; N-Cyclohexylformamide; Cyclohexyl isocyanide; cis-1,2-Cyclohexanediol; Adipyl-CoA; 5-Carboxy-2-pentenoyl-CoA; (3S)-3-Hydroxyadipyl-CoA; [N-(6-Aminohexanoyl)]n; 6-Aminohexanoate cyclic oligomer

Related pathways:
Benzoate degradation
